# Protein homeostasis > ubiquitin-proteasome system > 26S proteasome > 20S core particle > alpha-type components

Organism: Cenchrus purpureus
Source: MapMan bin assignment (PLAZA 5.0)

Protein homeostasis > ubiquitin-proteasome system > 26S proteasome > 20S core particle > alpha-type components > component alpha type-1 (1):
- GWHGAORA026456

Protein homeostasis > ubiquitin-proteasome system > 26S proteasome > 20S core particle > alpha-type components > component alpha type-2 (4):
GWHGAORA024596, GWHGAORA027736, GWHGAORA056199, GWHGAORA059946

Protein homeostasis > ubiquitin-proteasome system > 26S proteasome > 20S core particle > alpha-type components > component alpha type-3 (1):
GWHGAORA017202

Protein homeostasis > ubiquitin-proteasome system > 26S proteasome > 20S core particle > alpha-type components > component alpha type-4 (5):
GWHGAORA012241 GWHGAORA029787 GWHGAORA048402 GWHGAORA037253 GWHGAORA007404

Protein homeostasis > ubiquitin-proteasome system > 26S proteasome > 20S core particle > alpha-type components > component alpha type-5 (4):
- GWHGAORA060823
- GWHGAORA001351
- GWHGAORA025374
- GWHGAORA043370

Protein homeostasis > ubiquitin-proteasome system > 26S proteasome > 20S core particle > alpha-type components > component alpha type-6 (2):
GWHGAORA058207, GWHGAORA058249

Protein homeostasis > ubiquitin-proteasome system > 26S proteasome > 20S core particle > alpha-type components > component alpha type-7 (3):
- GWHGAORA031222
- GWHGAORA045213
- GWHGAORA045212

Identifier: 19.2.5.1.1
Parent bin: Protein homeostasis > ubiquitin-proteasome system > 26S proteasome > 20S core particle
Child terms with annotated genes: Protein homeostasis > ubiquitin-proteasome system > 26S proteasome > 20S core particle > alpha-type components > component alpha type-1 (1); Protein homeostasis > ubiquitin-proteasome system > 26S proteasome > 20S core particle > alpha-type components > component alpha type-2 (4); Protein homeostasis > ubiquitin-proteasome system > 26S proteasome > 20S core particle > alpha-type components > component alpha type-3 (1); Protein homeostasis > ubiquitin-proteasome system > 26S proteasome > 20S core particle > alpha-type components > component alpha type-4 (5); Protein homeostasis > ubiquitin-proteasome system > 26S proteasome > 20S core particle > alpha-type components > component alpha type-5 (4); Protein homeostasis > ubiquitin-proteasome system > 26S proteasome > 20S core particle > alpha-type components > component alpha type-6 (2); Protein homeostasis > ubiquitin-proteasome system > 26S proteasome > 20S core particle > alpha-type components > component alpha type-7 (3)
